Organism: Natrialba hulunbeirensis JCM 10989. Proteins placed by automatic annotation (unreviewed entries).

Sub-pathway: N-formimidoyl-L-glutamate from L-histidine
Step 1 of 3: histidine ammonia-lyase (EC 4.3.1.3). Genes: C483_09199 (L9ZYW3)
  L-histidine = trans-urocanate + NH4(+) [RHEA:21232]
Step 2 of 3: urocanate hydratase (EC 4.2.1.49). Genes: hutU (C483_09214, M0A2Y2)
  4-imidazolone-5-propanoate = trans-urocanate + H2O [RHEA:13101]
Step 3 of 3: imidazolonepropionase (EC 3.5.2.7). Genes: hutI (C483_09204, M0A057)
  4-imidazolone-5-propanoate + H2O = N-formimidoyl-L-glutamate [RHEA:23660]

Pathway: L-histidine degradation into L-glutamate (amino-acid degradation) in Natrialba hulunbeirensis JCM 10989.
